Pathway: Pyrimidine metabolism - Xanthomonas hawaiiensis
KEGG pathway xha00240
Organism: Xanthomonas hawaiiensis (Prokaryotes > Bacteria > other Gammaproteobacteria > Xanthomonas)
Projected from a reference pathway through KEGG orthologs, so not all of it need apply to this organism.
Only part of this genome's gene assignments is listed here.
Class: Metabolism > Nucleotide metabolism

Pyrimidine deoxyribonucleotide biosynthesis, UDP => dTTP (module M00938, complete in this genome):
(1) UDP => dUDP. Reaction R02018.
(2) dUDP <=> dUTP. ATP + dUDP <=> ADP + dUTP (R02331, EC 2.7.4.6). Catalysed by nucleoside-diphosphate kinase: ndk (PG878_09935).
(3) dUTP => dUMP. dUTP + H2O <=> dUMP + Diphosphate (R02100, EC 3.6.1.23). Catalysed by dUTP diphosphatase: dut (PG878_02400).
(4) dUMP => dTMP. Reaction R02101 or R06613.
(5) dTMP => dTDP. ATP + dTMP <=> ADP + dTDP (R02094, EC 2.7.4.9). Catalysed by dTMP kinase: tmk (PG878_04975).
(6) dTDP <=> dTTP. ATP + dTDP <=> ADP + dTTP (R02093, EC 2.7.4.6). Catalysed by nucleoside-diphosphate kinase: ndk.

Pyrimidine ribonucleotide biosynthesis, UMP => UDP/UTP,CDP/CTP (module M00052, partly present):
(1) UMP <=> UDP. ATP + UMP <=> ADP + UDP (R00158, EC 2.7.4.22). Catalysed by uridylate kinase: pyrH (PG878_07505).
(2) UDP <=> UTP. ATP + UDP <=> ADP + UTP (R00156, EC 2.7.4.6). Catalysed by nucleoside-diphosphate kinase: ndk.
(3) UTP => CTP. Reaction R00571 or R00573.
(4) CTP <=> CDP. ATP + CDP <=> ADP + CTP (R00570, EC 2.7.4.6). Catalysed by nucleoside-diphosphate kinase: ndk.

Further reactions:
  L-Glutamine => Carbamoyl phosphate. 2 ATP + L-Glutamine + HCO3- + H2O <=> 2 ADP + Orthophosphate + L-Glutamate + Carbamoyl phosphate (R00575, EC 6.3.5.5). Catalysed by carbamoyl-phosphate synthase large subunit: carB (PG878_11435); carbamoyl-phosphate synthase small subunit: carA (PG878_11445).
  Carbamoyl phosphate => N-Carbamoyl-L-aspartate. Carbamoyl phosphate + L-Aspartate <=> Orthophosphate + N-Carbamoyl-L-aspartate (R01397, EC 2.1.3.2). Catalysed by aspartate carbamoyltransferase catalytic subunit: PG878_07100.
  Orotate + 5-Phospho-alpha-D-ribose 1-diphosphate <=> Orotidine 5'-phosphate. Orotidine 5'-phosphate + Diphosphate <=> Orotate + 5-Phospho-alpha-D-ribose 1-diphosphate (R01870, EC 2.4.2.10). Catalysed by orotate phosphoribosyltransferase: pyrE (PG878_02415).
  Orotidine 5'-phosphate => UMP. Orotidine 5'-phosphate <=> UMP + CO2 (R00965, EC 4.1.1.23). Catalysed by orotidine-5'-phosphate decarboxylase: pyrF (PG878_20495).
  Uracil => UMP. UMP + Diphosphate <=> Uracil + 5-Phospho-alpha-D-ribose 1-diphosphate (R00966, EC 2.4.2.9). Catalysed by uracil phosphoribosyltransferase: upp (PG878_13670).
  UMP => Uridine. UMP + H2O <=> Uridine + Orthophosphate (R00963, EC 3.1.3.5, 3.1.3.-). Catalysed by 5'/3'-nucleotidase: surE (PG878_12120); pyrimidine 5'-nucleotidase: yjjG (PG878_20300).
  UMP => Uracil. UMP + H2O <=> Uracil + D-Ribose 5-phosphate (R12955, EC 3.2.2.10). Catalysed by pyrimidine/purine-5'-nucleotide nucleosidase: ppnN (PG878_08240).
  dUMP => dUDP. ATP + dUMP <=> ADP + dUDP (R02098, EC 2.7.4.9). Catalysed by dTMP kinase: tmk.
  dUMP => Deoxyuridine. dUMP + H2O <=> Deoxyuridine + Orthophosphate (R02102, EC 3.1.3.5, 3.1.3.-). Catalysed by 5'/3'-nucleotidase: surE; pyrimidine 5'-nucleotidase: yjjG.
  dTMP => Thymidine. dTMP + H2O <=> Thymidine + Orthophosphate (R01569, EC 3.1.3.5, 3.1.3.-). Catalysed by 5'/3'-nucleotidase: surE; pyrimidine 5'-nucleotidase: yjjG.
  dTMP => Thymine. dTMP + H2O <=> Thymine + 2-Deoxy-D-ribose 1-phosphate (R12956, EC 3.2.2.10). Catalysed by pyrimidine/purine-5'-nucleotide nucleosidase: ppnN.
  dTTP => dTMP. dTTP + H2O <=> dTMP + Diphosphate (R11323, EC 3.6.1.9). Catalysed by nucleoside triphosphate diphosphatase: mazG (PG878_06685).
  UTP => UMP. UTP + H2O <=> UMP + Diphosphate (R00662, EC 3.6.1.9). Catalysed by nucleoside triphosphate diphosphatase: mazG.
  CTP => CMP. CTP + H2O <=> CMP + Diphosphate (R00515, EC 3.6.1.9). Catalysed by nucleoside triphosphate diphosphatase: mazG.
  CMP => Cytosine. CMP + H2O <=> Cytosine + D-Ribose 5-phosphate (R00510, EC 3.2.2.10). Catalysed by pyrimidine/purine-5'-nucleotide nucleosidase: ppnN.
  CMP => Cytidine. CMP + H2O <=> Cytidine + Orthophosphate (R00511, EC 3.1.3.5, 3.1.3.-). Catalysed by 5'/3'-nucleotidase: surE; pyrimidine 5'-nucleotidase: yjjG.
  CMP <=> CDP. ATP + CMP <=> ADP + CDP (R00512, EC 2.7.4.25). Catalysed by CMP/dCMP kinase: cmk (PG878_09880).
  dCDP <=> dCTP. ATP + dCDP <=> ADP + dCTP (R02326, EC 2.7.4.6). Catalysed by nucleoside-diphosphate kinase: ndk.
  dCMP => Deoxycytidine. dCMP + H2O <=> Deoxycytidine + Orthophosphate (R01664, EC 3.1.3.5, 3.1.3.-). Catalysed by 5'/3'-nucleotidase: surE; pyrimidine 5'-nucleotidase: yjjG.
  dCMP <=> dCDP. ATP + dCMP <=> ADP + dCDP (R01665, EC 2.7.4.25). Catalysed by CMP/dCMP kinase: cmk.
  2'-Deoxy-5-hydroxymethylcytidine-5'-diphosphate => 2'-Deoxy-5-hydroxymethylcytidine-5'-triphosphate. 2'-Deoxy-5-hydroxymethylcytidine-5'-diphosphate + ATP <=> 2'-Deoxy-5-hydroxymethylcytidine-5'-triphosphate + ADP (R00139, EC 2.7.4.6). Catalysed by nucleoside-diphosphate kinase: ndk.
  dCTP => dUTP. dCTP + H2O <=> dUTP + Ammonia (R02325, EC 3.5.4.13). Catalysed by dCTP deaminase: dcd (PG878_14200).
  3'-UMP => Uridine. 3'-UMP + H2O <=> Uridine + Orthophosphate (R01877, EC 3.1.3.6). Catalysed by 5'/3'-nucleotidase: surE.
  3'-CMP => Cytidine. 3'-CMP + H2O <=> Cytidine + Orthophosphate (R02370, EC 3.1.3.6). Catalysed by 5'/3'-nucleotidase: surE.

Modules complete in this genome:
  Pyrimidine deoxyribonucleotide biosynthesis, UDP => dTTP (M00938)
